# Protein homeostasis > ubiquitin-proteasome system > membrane-associated protein degradation > ER-associated protein degradation (ERAD) > HRD1 E3 ubiquitin ligase complex > associated plant-specific component EBS7

Organism: Fragaria vesca
Source: MapMan bin assignment (PLAZA 5.0)

Genes assigned to this bin (1):
- FvH4_4g07340

Identifier: 19.2.4.2.1.5
Parent bin: Protein homeostasis > ubiquitin-proteasome system > membrane-associated protein degradation > ER-associated protein degradation (ERAD) > HRD1 E3 ubiquitin ligase complex
